Protein homeostasis > proteolysis > cysteine-type peptidase activities > C13-class asparaginyl endopeptidase (Legumain)
Digitaria exilis, MapMan bin assignment (PLAZA 5.0)

Identifier: 19.4.1.3
Parent bin: Protein homeostasis > proteolysis > cysteine-type peptidase activities

Genes assigned to this bin (8):
- Dexi7A01G0013930
- Dexi7B01G0014770
- Dexi5A01G0017640
- Dexi3B01G0014770
- Dexi3A01G0014580
- Dexi1B01G0020470
- Dexi5B01G0017950
- Dexi1A01G0021850
